Membrane bioenergetics in Microbacterium paludicola CC3
Subsystem of EMBL GEMs Microbacterium paludicola CC3, a genome-scale metabolic model of Microbacterium paludicola CC3. It holds 3 reactions and 4 genes.
The model file names no subsystems; reactions are grouped by the subsystem or pathway that their identifiers have in BiGG, VMH, KEGG or MetaCyc, so a group may be only a fragment of its pathway.

1. FMN reductase  NADPH dependent
   FMN + H+ + NADPH => NADP+ + Flavin mononucleotide reduced  (cytosol)
   Genes: WP_084670325.1

2. Menaquinol oxidase  71 protons
   2 H+ [cytosol] + 0.5 O2 [cytosol] + Menaquinol 7 [cytosol] => H2O [cytosol] + 2 H+ [extracellular space] + Menaquinone 7 [cytosol]
   Genes: WP_064955961.1 and WP_071918399.1

3. NADH dehydrogenase  Menaquinone 7  no proton
   H+ + NADH + Menaquinone 7 => NAD+ + Menaquinol 7  (cytosol)
   Genes: WP_036304558.1

Genes: WP_064955961.1, WP_071918399.1, WP_084670325.1, WP_036304558.1